Pathway: Folate transport and metabolism - Vibrio sinaloensis
KEGG pathway vsi04981
Organism: Vibrio sinaloensis (Prokaryotes > Bacteria > other Gammaproteobacteria > Vibrio)
The steps and any description are KEGG's general ones. This genome's genes are matched to them by orthology.
Only part of this genome's gene assignments is listed here.
Class: Organismal Systems > Digestive system

Genes
  folA (MTO69_11655): type 3 dihydrofolate reductase [K00287; EC 1.5.1.3]
  metH (MTO69_12040): methionine synthase [K00548; EC 2.1.1.13]
  MTO69_11045: thymidylate synthase [K00560; EC 2.1.1.45]
  MTO69_03375: serine hydroxymethyltransferase [K00600; EC 2.1.2.1]
  MTO69_17700: serine hydroxymethyltransferase [K00600; EC 2.1.2.1]
  MTO69_02160: 5-formyltetrahydrofolate cyclo-ligase [K01934; EC 6.3.3.2]
